Pathway: Pyrimidine metabolism - Lacinutrix sp. Bg11-31
KEGG pathway laci00240
Organism: Lacinutrix sp. Bg11-31 (Prokaryotes > Bacteria > Bacteroidota > Lacinutrix)
The steps and any description are KEGG's general ones. This genome's genes are matched to them by orthology.
Class: Metabolism > Nucleotide metabolism

## Pyrimidine ribonucleotide biosynthesis, UMP => UDP/UTP,CDP/CTP (module M00052, complete in this genome)
Step 1: UMP <=> UDP. ATP + UMP <=> ADP + UDP (R00158, EC 2.7.4.22). Catalysed by uridylate kinase: CW733_14365.
Step 2: UDP <=> UTP. ATP + UDP <=> ADP + UTP (R00156, EC 2.7.4.6). Catalysed by nucleoside-diphosphate kinase: CW733_01425.
Step 3: UTP => CTP. ATP + UTP + Ammonia <=> ADP + Orthophosphate + CTP (R00571, EC 6.3.4.2). Catalysed by CTP synthase: CW733_08270. Alternatively: ATP + UTP + L-Glutamine + H2O <=> ADP + Orthophosphate + CTP + L-Glutamate (R00573, EC 6.3.4.2). Catalysed by CTP synthase: CW733_08270.
Step 4: CTP <=> CDP. ATP + CDP <=> ADP + CTP (R00570, EC 2.7.4.6). Catalysed by nucleoside-diphosphate kinase: CW733_01425.

## Deoxyribonucleotide biosynthesis, ADP/GDP/CDP/UDP => dATP/dGTP/dCTP/dUTP (module M00053, complete in this genome)
Step 1: ADP => dADP. dADP + Thioredoxin disulfide + H2O <=> Thioredoxin + ADP (R02017, EC 1.17.4.1). Catalysed by ribonucleoside-diphosphate reductase alpha chain: CW733_11240; ribonucleoside-diphosphate reductase beta chain: CW733_11245.
Step 2: dADP => dATP. ATP + dADP <=> ADP + dATP (R01137, EC 2.7.4.6). Catalysed by nucleoside-diphosphate kinase: CW733_01425.
Step 3: New starting compound: GDP => dGDP. dGDP + Thioredoxin disulfide + H2O <=> GDP + Thioredoxin (R02019, EC 1.17.4.1). Catalysed by ribonucleoside-diphosphate reductase alpha chain: CW733_11240; ribonucleoside-diphosphate reductase beta chain: CW733_11245.
Step 4: dGDP => dGTP. ATP + dGDP <=> ADP + dGTP (R01857, EC 2.7.4.6). Catalysed by nucleoside-diphosphate kinase: CW733_01425.
Step 5: New starting compound: CDP => dCDP. dCDP + Thioredoxin disulfide + H2O <=> Thioredoxin + CDP (R02024, EC 1.17.4.1). Catalysed by ribonucleoside-diphosphate reductase alpha chain: CW733_11240; ribonucleoside-diphosphate reductase beta chain: CW733_11245.
Step 6: dCDP <=> dCTP. ATP + dCDP <=> ADP + dCTP (R02326, EC 2.7.4.6). Catalysed by nucleoside-diphosphate kinase: CW733_01425.
Step 7: New starting compound: UDP => dUDP. dUDP + Thioredoxin disulfide + H2O <=> Thioredoxin + UDP (R02018, EC 1.17.4.1). Catalysed by ribonucleoside-diphosphate reductase alpha chain: CW733_11240; ribonucleoside-diphosphate reductase beta chain: CW733_11245.
Step 8: dUDP <=> dUTP. ATP + dUDP <=> ADP + dUTP (R02331, EC 2.7.4.6). Catalysed by nucleoside-diphosphate kinase: CW733_01425.

## De novo pyrimidine biosynthesis, glutamine (+ PRPP) => UMP (module M00051, partly present)
Step 1: L-Glutamine => Carbamoyl phosphate. 2 ATP + L-Glutamine + HCO3- + H2O <=> 2 ADP + Orthophosphate + L-Glutamate + Carbamoyl phosphate (R00575, EC 6.3.5.5). Catalysed by carbamoyl-phosphate synthase large subunit: CW733_02240; carbamoyl-phosphate synthase small subunit: CW733_09260.
Step 2: Carbamoyl phosphate => N-Carbamoyl-L-aspartate. Carbamoyl phosphate + L-Aspartate <=> Orthophosphate + N-Carbamoyl-L-aspartate (R01397, EC 2.1.3.2). Catalysed by aspartate carbamoyltransferase catalytic subunit: CW733_05600.
Step 3: N-Carbamoyl-L-aspartate <=> (S)-Dihydroorotate. (S)-Dihydroorotate + H2O <=> N-Carbamoyl-L-aspartate (R01993, EC 3.5.2.3). Catalysed by dihydroorotase: CW733_07380, CW733_10955.
Step 4: (S)-Dihydroorotate <=> Orotate. (S)-Dihydroorotate + Quinone <=> Orotate + Hydroquinone (R01868, EC 1.3.5.2). Catalysed by dihydroorotate dehydrogenase: CW733_07725.
Step 5: Orotate + 5-Phospho-alpha-D-ribose 1-diphosphate <=> Orotidine 5'-phosphate. Orotidine 5'-phosphate + Diphosphate <=> Orotate + 5-Phospho-alpha-D-ribose 1-diphosphate (R01870, EC 2.4.2.10). Catalysed by orotate phosphoribosyltransferase: CW733_08380.
Step 6: Orotidine 5'-phosphate => UMP. Orotidine 5'-phosphate <=> UMP + CO2 (R00965, EC 4.1.1.23). Catalysed by orotidine-5'-phosphate decarboxylase: pyrF (CW733_08785).

## Pyrimidine deoxyribonucleotide biosynthesis, UDP => dTTP (module M00938, partly present)
Step 1: UDP => dUDP. Reaction R02018 (CW733_11240, CW733_11245), as in step 7 of module M00053.
Step 2: dUDP <=> dUTP. Reaction R02331 (CW733_01425), as in step 8 of module M00053.
Step 3: dUTP => dUMP. dUTP + H2O <=> dUMP + Diphosphate (R02100, EC 3.6.1.23). Catalysed by dUTP diphosphatase: CW733_12575.
Step 4: dUMP => dTMP. dUMP + 5,10-Methylenetetrahydrofolate <=> Dihydrofolate + dTMP (R02101, EC 2.1.1.45). Catalysed by thymidylate synthase: CW733_14960.
Step 5: dTMP => dTDP. Reaction R02094. No gene is listed for this step.
Step 6: dTDP <=> dTTP. ATP + dTDP <=> ADP + dTTP (R02093, EC 2.7.4.6). Catalysed by nucleoside-diphosphate kinase: CW733_01425.

## Further reactions
* Uracil => UMP. UMP + Diphosphate <=> Uracil + 5-Phospho-alpha-D-ribose 1-diphosphate (R00966, EC 2.4.2.9). Catalysed by uracil phosphoribosyltransferase: CW733_12675; pyrimidine operon attenuation protein / uracil phosphoribosyltransferase: CW733_05605, CW733_07585.
* UMP => Uridine. UMP + H2O <=> Uridine + Orthophosphate (R00963, EC 3.1.3.5). Catalysed by 5'-nucleotidase: CW733_07170; 5'/3'-nucleotidase: CW733_09950.
* Uridine => UMP. ATP + Uridine <=> ADP + UMP (R00964, EC 2.7.1.48). Catalysed by uridine kinase: CW733_01675.
* Uridine => UMP. UTP + Uridine <=> UDP + UMP (R00967). Catalysed by uridine kinase: CW733_01675.
* Uridine => UMP. GTP + Uridine <=> GDP + UMP (R00968, EC 2.7.1.48). Catalysed by uridine kinase: CW733_01675.
* Uridine => UMP. ITP + Uridine <=> IDP + UMP (R00970). Catalysed by uridine kinase: CW733_01675.
* Uridine <=> Uracil. Uridine + Orthophosphate <=> Uracil + alpha-D-Ribose 1-phosphate (R01876, EC 2.4.2.3). Catalysed by uridine phosphorylase: CW733_04890.
* Uridine => UMP. dGTP + Uridine <=> dGDP + UMP (R01880). Catalysed by uridine kinase: CW733_01675.
* Uridine => UMP. dTTP + Uridine <=> dTDP + UMP (R02097). Catalysed by uridine kinase: CW733_01675.
* Uridine => UMP. dCTP + Uridine <=> dCDP + UMP (R02327). Catalysed by uridine kinase: CW733_01675.
* Uridine => UMP. dUTP + Uridine <=> dUDP + UMP (R02332). Catalysed by uridine kinase: CW733_01675.
* dUMP => Deoxyuridine. dUMP + H2O <=> Deoxyuridine + Orthophosphate (R02102, EC 3.1.3.5). Catalysed by 5'-nucleotidase: CW733_07170; 5'/3'-nucleotidase: CW733_09950.
* Deoxyuridine => dUMP. ATP + Deoxyuridine <=> ADP + dUMP (R02099, EC 2.7.1.21). Catalysed by thymidine kinase: CW733_13260.
* Deoxyuridine <=> Uracil. Deoxyuridine + Orthophosphate <=> Uracil + 2-Deoxy-D-ribose 1-phosphate (R02484, EC 2.4.2.3). Catalysed by uridine phosphorylase: CW733_04890.
* dTMP => Thymidine. dTMP + H2O <=> Thymidine + Orthophosphate (R01569, EC 3.1.3.5). Catalysed by 5'-nucleotidase: CW733_07170; 5'/3'-nucleotidase: CW733_09950.
* Thymidine => dTMP. ATP + Thymidine <=> ADP + dTMP (R01567, EC 2.7.1.21). Catalysed by thymidine kinase: CW733_13260.
* dTTP => dTMP. dTTP + H2O <=> dTMP + Diphosphate (R11323, EC 3.6.1.-). Catalysed by nucleoside triphosphate pyrophosphatase: maf (CW733_02610).
* UTP => UMP. UTP + H2O <=> UMP + Diphosphate (R00662, EC 3.6.1.-). Catalysed by nucleoside triphosphate pyrophosphatase: maf.
* CTP => CMP. CTP + H2O <=> CMP + Diphosphate (R00515, EC 3.6.1.-). Catalysed by nucleoside triphosphate pyrophosphatase: maf.
* Cytidine => CMP. ATP + Cytidine <=> ADP + CMP (R00513, EC 2.7.1.48). Catalysed by uridine kinase: CW733_01675.
* CMP => Cytidine. CMP + H2O <=> Cytidine + Orthophosphate (R00511, EC 3.1.3.5). Catalysed by 5'-nucleotidase: CW733_07170; 5'/3'-nucleotidase: CW733_09950.
* Cytidine => CMP. UTP + Cytidine <=> UDP + CMP (R00516). Catalysed by uridine kinase: CW733_01675.
* CMP <=> CDP. ATP + CMP <=> ADP + CDP (R00512, EC 2.7.4.25). Catalysed by CMP/dCMP kinase: CW733_05620.
* dCMP => dUMP. dCMP + H2O <=> dUMP + Ammonia (R01663, EC 3.5.4.12). Catalysed by dCMP deaminase: CW733_11290.
* dCMP => Deoxycytidine. dCMP + H2O <=> Deoxycytidine + Orthophosphate (R01664, EC 3.1.3.5). Catalysed by 5'-nucleotidase: CW733_07170; 5'/3'-nucleotidase: CW733_09950.
* Deoxycytidine => dCMP. ATP + Deoxycytidine <=> ADP + dCMP (R01666, EC 2.7.1.74). Catalysed by deoxyadenosine/deoxycytidine kinase: CW733_15690.
* dCMP <=> dCDP. ATP + dCMP <=> ADP + dCDP (R01665, EC 2.7.4.25). Catalysed by CMP/dCMP kinase: CW733_05620.
* 2'-Deoxy-5-hydroxymethylcytidine-5'-diphosphate => 2'-Deoxy-5-hydroxymethylcytidine-5'-triphosphate. 2'-Deoxy-5-hydroxymethylcytidine-5'-diphosphate + ATP <=> 2'-Deoxy-5-hydroxymethylcytidine-5'-triphosphate + ADP (R00139, EC 2.7.4.6). Catalysed by nucleoside-diphosphate kinase: CW733_01425.
* Deoxycytidine => Deoxyuridine. Deoxycytidine + H2O <=> Deoxyuridine + Ammonia (R02485, EC 3.5.4.5). Catalysed by cytidine deaminase: cdd (CW733_00100).
* Cytidine => CMP. GTP + Cytidine <=> GDP + CMP (R00517, EC 2.7.1.48). Catalysed by uridine kinase: CW733_01675.
* Cytidine => CMP. dATP + Cytidine <=> dADP + CMP (R01548). Catalysed by uridine kinase: CW733_01675.
* Cytidine => Uridine. Cytidine + H2O <=> Uridine + Ammonia (R01878, EC 3.5.4.5). Catalysed by cytidine deaminase: cdd.
* Cytidine => CMP. dGTP + Cytidine <=> dGDP + CMP (R02091). Catalysed by uridine kinase: CW733_01675.
* Cytidine => CMP. dCTP + Cytidine <=> dCDP + CMP (R02371). Catalysed by uridine kinase: CW733_01675.
* Cytidine => CMP. dUTP + Cytidine <=> dUDP + CMP (R02372). Catalysed by uridine kinase: CW733_01675.
* 3'-UMP => Uridine. 3'-UMP + H2O <=> Uridine + Orthophosphate (R01877, EC 3.1.3.6). Catalysed by 5'/3'-nucleotidase: CW733_09950.
* 3'-CMP => Cytidine. 3'-CMP + H2O <=> Cytidine + Orthophosphate (R02370, EC 3.1.3.6). Catalysed by 5'/3'-nucleotidase: CW733_09950.

## Modules complete in this genome
* Pyrimidine ribonucleotide biosynthesis, UMP => UDP/UTP,CDP/CTP (M00052)
* Deoxyribonucleotide biosynthesis, ADP/GDP/CDP/UDP => dATP/dGTP/dCTP/dUTP (M00053)
